Glycerophospholipid metabolism in Staphylococcus hominis VCU122 (part 2 of 2)
Subsystem of AGORA2 Staphylococcus hominis VCU122, a genome-scale metabolic model of Staphylococcus hominis VCU122, version 2.01. It holds 168 reactions and 52 genes.

86. isohexadecanoyl-1-acylglycerol-3-phosphate O-acyltransferase (ACOAAGPATI16), EC 2.3.1.51
   1-isohexadecanoyl-sn-glycerol 3-phosphate (14-methyl-pentadecanoyl, iso-C16) + fa6coa,Iso-C16:0 CoA Isohexadecanoyl-CoA => CoA + H+ + 1,2-diisohexadecanoyl-sn-glycerol 3-phosphate (14-methyl-pentadecanoyl, iso-C16)  (cytosol)
   Genes: EGX58_RS09440 [WP_002448288.1] or SEVCU122_RS00600
   MetaNetX MNXR28676

87. isohexadecanoyl-phosphatidate cytidylyltransferase (DASYNI16), EC 2.7.7.41
   CTP + H+ + 1,2-diisohexadecanoyl-sn-glycerol 3-phosphate (14-methyl-pentadecanoyl, iso-C16) => CDP-1,2-diisohexadecanoylglycerol (14-methyl-pentadecanoyl, iso-C16) + Diphosphate  (cytosol)
   Genes: EGX58_RS00480 [WP_002448762.1] or SEVCU122_RS09565
   MetaNetX MNXR80506

88. isohexadecanoyl-CDPdiacylglycerolsn-glycerol-3-phosphate 3-phosphatidyltransferase (PGSAI16), EC 2.7.8.5
   CDP-1,2-diisohexadecanoylglycerol (14-methyl-pentadecanoyl, iso-C16) + Glycerol 3-phosphate => CMP + H+ + Phosphatidylglycerophosphate (14-methylpentadecanoyl, iso-C16)  (cytosol)
   Genes: pgsA [WP_002448865.1] or SEVCU122_RS09455
   MetaNetX MNXR28721

89. isoheptadecanoyl-glycerol-3-phosphate O-acyltransferase (G3PATI17), EC 2.3.1.15
   Glycerol 3-phosphate + fa11coa, Iso-C17:0 CoA Isoheptadecanoyl-CoA => 1-isoheptadecanoyl-sn-glycerol 3-phosphate (15-methyl-hexadecanoyl, iso-C17) + CoA  (cytosol)
   Genes: SEVCU122_RS06885 and SEVCU122_RS09725
   MetaNetX MNXR28662

90. isoheptadecanoyl-1-acylglycerol-3-phosphate O-acyltransferase (ACOAAGPATI17), EC 2.3.1.51
   1-isoheptadecanoyl-sn-glycerol 3-phosphate (15-methyl-hexadecanoyl, iso-C17) + fa11coa, Iso-C17:0 CoA Isoheptadecanoyl-CoA => CoA + 1,2-diisoheptadecanoyl-sn-glycerol 3-phosphate (15-methyl-hexadecanoyl, iso-C17)  (cytosol)
   Genes: EGX58_RS09440 [WP_002448288.1] or SEVCU122_RS00600
   MetaNetX MNXR28672

91. isoheptadecanoyl-phosphatidate cytidylyltransferase (DASYNI17), EC 2.7.7.41
   CTP + H+ + 1,2-diisoheptadecanoyl-sn-glycerol 3-phosphate (15-methyl-hexadecanoyl, iso-C17) => CDP-1,2-diisoheptadecanoylglycerol (15-methyl-hexadecanoyl, iso-C17) + Diphosphate  (cytosol)
   Genes: SEVCU122_RS09565 or EGX58_RS00480 [WP_002448762.1]
   MetaNetX MNXR80501

92. isoheptadecanoyl-CDPdiacylglycerolsn-glycerol-3-phosphate 3-phosphatidyltransferase (PGSAI17), EC 2.7.8.5
   CDP-1,2-diisoheptadecanoylglycerol (15-methyl-hexadecanoyl, iso-C17) + Glycerol 3-phosphate => CMP + H+ + Phosphatidylglycerophosphate (15-methyl-hexadecanoyl, iso-C17)  (cytosol)
   Genes: pgsA [WP_002448865.1] or SEVCU122_RS09455
   MetaNetX MNXR28716

93. isoheptadecanoyl-Phosphatidylglycerophosphate phosphohydrolase (PGPPI17), EC 3.1.3.27
   H2O + Phosphatidylglycerophosphate (15-methyl-hexadecanoyl, iso-C17) => Phosphatidylglycerol (15-methyl-hexadecanoyl, iso-C17) + phosphate  (cytosol)
   MetaNetX MNXR28722

94. isoheptadecanoyl-CDPdiacylglycerol-serine O-phosphatidyltransferase (PSSAI17), EC 2.7.8.8
   CDP-1,2-diisoheptadecanoylglycerol (15-methyl-hexadecanoyl, iso-C17) + L-serine => CMP + H+ + Phosphatidylserine (15-methyl-hexadecanoyl, iso-C17)  (cytosol)
   MetaNetX MNXR28683

95. isoheptadecanoyl-phosphatidylserine decarboxylase (PSDI17), EC 4.1.1.65
   H+ + Phosphatidylserine (15-methyl-hexadecanoyl, iso-C17) => CO2 + Phosphatidylethanolamine (15-methyl-hexadecanoyl, iso-C17)  (cytosol)
   MetaNetX MNXR28689

96. isoheptadecanoyl-phosphatidic acid phosphatase (PAI17P), EC 3.1.3.4
   H2O + 1,2-diisoheptadecanoyl-sn-glycerol 3-phosphate (15-methyl-hexadecanoyl, iso-C17) => 1,2-Diisoheptadecanoyl-sn-glycerol + phosphate  (cytosol)
   MetaNetX MNXR28695

97. isoheptadecanoyl-Diacylglycerol kinase (IHDGK), EC 2.7.1.107
   1,2-Diisoheptadecanoyl-sn-glycerol + ATP => ADP + H+ + 1,2-diisoheptadecanoyl-sn-glycerol 3-phosphate (15-methyl-hexadecanoyl, iso-C17)  (cytosol)
   Genes: SEVCU122_RS07810 or WP_002450025.1 or EGX58_RS10145 [WP_037554417.1]
   MetaNetX MNXR28710

98. glycerol-3-phosphate cytidylyltransferase (G3PCT), EC 2.7.7.39
   CTP + Glycerol 3-phosphate + H+ => CDPglycerol + Diphosphate  (cytosol)
   Genes: tagD [WP_002449131.1] or SEVCU122_RS08255
   MetaNetX MNXR99874

99. Glycerol-3-Phosphate Dehydrogenase (NAD) (G3PD1), EC 1.1.1.94
   Glycerol 3-phosphate + NAD+ <=> Dihydroxyacetone phosphate + H+ + NADH  (cytosol)
   Genes: SEVCU122_RS07390 or SEVCU122_RS07390
   MetaNetX MNXR2438

100. Alkaline Phosphatase (ALKP), EC 3.1.3.1
   Dihydroxyacetone phosphate + H2O => glycerone + phosphate  (cytosol)
   Genes: uptA [WP_002448460.1] or WP_002488271.1 or SEVCU122_RS03425
   MetaNetX MNXR662

101. glycerol-3-phosphate dehydrogenase (NADP) (G3PD2), EC 1.1.1.94
   Glycerol 3-phosphate + NADP+ => Dihydroxyacetone phosphate + H+ + NADPH  (cytosol)
   Genes: SEVCU122_RS07390 or SEVCU122_RS07390
   Rhea 11099; KEGG R00844; MetaNetX MNXR99877

102. glycerol-3-phosphate dehydrogenase (ubiquinone-8) (G3PD5), EC 1.1.99.5
   Glycerol 3-phosphate + Ubiquinone-8 => Dihydroxyacetone phosphate + Ubiquinol-8  (cytosol)
   Genes: EGX58_RS10565 [WP_002455320.1] or EGX58_RS00280 [WP_002488651.1]
   MetaNetX MNXR69074

103. glycerol-3-phosphate dehydrogenase (menaquinone-8) (G3PD6), EC 1.1.99.5
   Glycerol 3-phosphate + Menaquinone 8 => Dihydroxyacetone phosphate + Menaquinol 8  (cytosol)
   Genes: SEVCU122_RS09365
   MetaNetX MNXR26706

104. glycerol-3-phosphate dehydrogenase (demethylmenaquinone-8) (G3PD7), EC 1.1.99.5
   2-Demethylmenaquinone 8 + Glycerol 3-phosphate => 2-Demethylmenaquinol 8 + Dihydroxyacetone phosphate  (cytosol)
   Genes: SEVCU122_RS09365
   MetaNetX MNXR69075

105. glycerol 3 phosphate dehydrogenase FAD irreversible (G3PD8i)
   FAD + Glycerol 3-phosphate => Dihydroxyacetone phosphate + FADH2  (cytosol)
   Genes: SEVCU122_RS09365 or (EGX58_RS00280 [WP_002488651.1] or EGX58_RS10565 [WP_002455320.1])

106. Phosphatidylserine syntase (n-C18:0) (PSSA180), EC 2.7.8.8
   CDP-1,2-dioctadecanoylglycerol + L-serine => CMP + H+ + phosphatidylserine (dioctadecanoyl, n-C18:0)  (cytosol)
   MetaNetX MNXR69817

107. Phosphatidylserine decarboxylase (n-C18:0) (PSD180), EC 4.1.1.65
   H+ + phosphatidylserine (dioctadecanoyl, n-C18:0) => CO2 + phosphatidylethanolamine (dioctadecanoyl, n-C18:0)  (cytosol)
   MetaNetX MNXR69806

108. anteisopentadecanoyl-UDP-glucosyltransferase (monoglucosyl) (AIPDUDPMG)
   1,2-Dianteisopentadecanoyl-sn-glycerol + UDPglucose <=> H+ + Monoglucosyl-1,2 dianteisopentadecanoylglycerol + UDP  (cytosol)
   Genes: SEVCU122_RS04455
   MetaNetX MNXR80532

109. anteisopentadecanoyl-UDP-glucosyltransferase (diglucosyl) (AIPDUDPG)
   Monoglucosyl-1,2 dianteisopentadecanoylglycerol + UDPglucose <=> Diglucosyl-1,2 dianteisopentadecanoylglycerol + H+ + UDP  (cytosol)
   Genes: SEVCU122_RS04455
   MetaNetX MNXR80523

110. apolipoprotein N acyl transferase (APAT), EC 2.3.1.-
   Acetyl-CoA + H2O + 2,3,4,5-Tetrahydrodipicolinate <=> N Acetyl L 2 amino 6 oxopimelate + CoA  (cytosol)
   Genes: 904339.3.856.peg
   MetaNetX MNXR7835

111. CTP:D-fructose-6-phosphate 1-phosphotransferase (CTPF6PT)
   CTP + D-Fructose 6-phosphate <=> CDP + D-Fructose 1,6-bisphosphate + H+  (cytosol)
   Genes: SEVCU122_RS05315 or SEVCU122_RS05320 or WP_002455719.1

112. 1,2-Diacyl-3-beta-D-galactosyl-sn-glycerol acylhydrolase (DABGGAH)
   D-Galactosyldiacylglycerol + 2 H2O <=> Galactosylglycerol + 2 R total + 2 H+  (cytosol)
   Genes: SEVCU122_RS06405

113. diacylglycerol kinase (n-C12:0) (DAGK120), EC 2.7.1.107
   1,2-Diacyl-sn-glycerol (didodecanoyl, n-C12:0) + ATP => ADP + H+ + 1,2-didodecanoyl-sn-glycerol 3-phosphate  (cytosol)
   Genes: WP_002450025.1 or EGX58_RS10145 [WP_037554417.1] or SEVCU122_RS07810
   MetaNetX MNXR94179

114. diacylglycerol kinase (n-C14:0) (DAGK140), EC 2.7.1.107
   1,2-Diacyl-sn-glycerol (ditetradecanoyl, n-C14:0) + ATP => ADP + H+ + 1,2-ditetradecanoyl-sn-glycerol 3-phosphate  (cytosol)
   Genes: SEVCU122_RS07810 or WP_002450025.1 or EGX58_RS10145 [WP_037554417.1]
   MetaNetX MNXR94180

115. diacylglycerol kinase (n-C14:1) (DAGK141), EC 2.7.1.107
   1,2-Diacyl-sn-glycerol (ditetradec-7-enoyl, n-C14:1) + ATP => ADP + H+ + 1,2-ditetradec-7-enoyl-sn-glycerol 3-phosphate  (cytosol)
   Genes: WP_002450025.1 or EGX58_RS10145 [WP_037554417.1] or SEVCU122_RS07810
   MetaNetX MNXR94181

116. diacylglycerol kinase (n-C16:0) (DAGK160), EC 2.7.1.107
   1,2-Diacyl-sn-glycerol (dihexadecanoyl, n-C16:0) + ATP => ADP + H+ + 1,2-dihexadecanoyl-sn-glycerol 3-phosphate  (cytosol)
   Genes: SEVCU122_RS07810 or EGX58_RS10145 [WP_037554417.1] or WP_002450025.1
   MetaNetX MNXR82117

117. diacylglycerol kinase (n-C16:1) (DAGK161), EC 2.7.1.107
   1,2-Diacyl-sn-glycerol (dihexadec-9-enoyl, n-C16:1) + ATP => ADP + H+ + 1,2-dihexadec-9-enoyl-sn-glycerol 3-phosphate  (cytosol)
   Genes: SEVCU122_RS07810 or EGX58_RS10145 [WP_037554417.1] or WP_002450025.1
   MetaNetX MNXR94182

118. diacylglycerol kinase (n-C18:0) (DAGK180), EC 2.7.1.107
   1,2-Diacyl-sn-glycerol (dioctadecanoyl, n-C18:0) + ATP => ADP + H+ + 1,2-dioctadecanoyl-sn-glycerol 3-phosphate  (cytosol)
   Genes: EGX58_RS10145 [WP_037554417.1] or WP_002450025.1 or SEVCU122_RS07810
   MetaNetX MNXR94183

119. diacylglycerol kinase (n-C18:1) (DAGK181), EC 2.7.1.107
   1,2-Diacyl-sn-glycerol (dioctadec-11-enoyl, n-C18:1) + ATP => ADP + H+ + 1,2-dioctadec-11-enoyl-sn-glycerol 3-phosphate  (cytosol)
   Genes: WP_002450025.1 or EGX58_RS10145 [WP_037554417.1] or SEVCU122_RS07810
   MetaNetX MNXR94184

120. Ethanolamine-Phosphate Cytidylyltransferase (EPCTX), EC 2.7.7.14
   (2-Aminoethyl)phosphonate + CTP + H+ => CMP-2-aminoethylphosphonate + Diphosphate  (cytosol)
   Genes: SEVCU122_RS07930

121. Glycerophosphodiester Phosphodiesterase (Glycerophosphocholine) (GPDDA1), EC 3.1.4.2, 3.1.4.46
   sn-Glycero-3-phosphocholine + H2O => Choline + Glycerol 3-phosphate + H+  (cytosol)
   Genes: (WP_002455482.1 or WP_002488352.1 or SEVCU122_RS10175) or SEVCU122_RS04700
   Rhea 16064; KEGG R01030; MetaNetX MNXR100410

122. Choline dehydrogenase (NADP) (CHOLDH)
   Choline + NADP+ <=> betaine aldehyde + H+ + NADPH  (cytosol)
   Genes: WP_002448522.1 or EGX58_RS06190 [WP_002488265.1] or SEVCU122_RS08425 or SEVCU122_RS06545

123. Choline Kinase (CHOLK), EC 2.7.1.32
   ATP + Choline => ADP + choline phosphate(1-) + H+  (cytosol)
   Genes: WP_002488601.1 or SEVCU122_RS08500
   Rhea 12840; KEGG R01021; MetaNetX MNXR96702

124. anteisopentadecanoyl-Diacylglycerol kinase (IAPDGK), EC 2.7.1.107
   1,2-Dianteisopentadecanoyl-sn-glycerol + ATP => ADP + H+ + 1,2-dianteisopentadecanoyl-sn-glycerol 3-phosphate (12-methyl-tetradecanoyl, anteiso-C15)  (cytosol)
   Genes: EGX58_RS10145 [WP_037554417.1] or WP_002450025.1 or SEVCU122_RS07810
   MetaNetX MNXR28714

125. isohexadecanoyl-Diacylglycerol kinase (IHXDGK), EC 2.7.1.107
   1,2-Diisohexadecanoyl-sn-glycerol + ATP => ADP + H+ + 1,2-diisohexadecanoyl-sn-glycerol 3-phosphate (14-methyl-pentadecanoyl, iso-C16)  (cytosol)
   Genes: SEVCU122_RS07810 or EGX58_RS10145 [WP_037554417.1] or WP_002450025.1
   MetaNetX MNXR28715

126. isopentadecanoyl-Diacylglycerol kinase (IPDGK), EC 2.7.1.107
   1,2-Diisopentadecanoyl-sn-glycerol + ATP => ADP + H+ + 1,2-diisopentadecanoyl-sn-glycerol 3-phosphate (13-methyl-tetradecanoyl, iso-C15)  (cytosol)
   Genes: EGX58_RS10145 [WP_037554417.1] or WP_002450025.1 or SEVCU122_RS07810
   MetaNetX MNXR28713

127. isotetradecanoyl-Diacylglycerol kinase (ITDGK), EC 2.7.1.107
   1,2-Diisotetradecanoyl-sn-glycerol + ATP => ADP + H+ + 1,2-diisotetradecanoyl-sn-glycerol 3-phosphate (12-methyl-tridecanoyl, iso-C14)  (cytosol)
   Genes: EGX58_RS10145 [WP_037554417.1] or WP_002450025.1 or SEVCU122_RS07810
   MetaNetX MNXR28712

128. Lysolecithin 2,3-acylmutase (LPCHOL23AM)
   2-Acyl-Sn-Glycero-3-Phosphocholine <=> lysophosphatidylcholine  (cytosol)
   Genes: SEVCU122_RS02405 or SEVCU122_RS03075 or glmM [WP_002448705.1]

129. Lysophospholipase L1 (2-acylglycerophosphoethanolamine, n-C12:0) (LPLIPAL1E120), EC 3.1.1.5
   1-Acyl-sn-glycero-3-phosphoethanolamine (n-C12:0) + H2O => laurate + sn-Glycero-3-phosphoethanolamine + H+  (cytosol)
   Genes: SEVCU122_RS09360 or EGX58_RS09275 [WP_002449637.1] or WP_002448832.1 or SEVCU122_RS05730
   MetaNetX MNXR94194

130. Glycerophosphodiester phosphodiesterase (Glycerophosphoethanolamine) (GPDDA2), EC 3.1.4.46
   sn-Glycero-3-phosphoethanolamine + H2O => Ethanolamine + Glycerol 3-phosphate + H+  (cytosol)
   Genes: (WP_002488352.1 or SEVCU122_RS10175 or WP_002455482.1) or SEVCU122_RS04700
   MetaNetX MNXR2803

131. Lysophospholipase L1 (2-acylglycerophosphoethanolamine, n-C14:0) (LPLIPAL1E140), EC 3.1.1.5
   1-Acyl-sn-glycero-3-phosphoethanolamine (n-C14:0) + H2O => sn-Glycero-3-phosphoethanolamine + H+ + tetradecanoate (n-C14:0)  (cytosol)
   Genes: SEVCU122_RS05730 or EGX58_RS09275 [WP_002449637.1] or WP_002448832.1 or SEVCU122_RS09360
   MetaNetX MNXR3277

132. Lysophospholipase L1 (2-acylglycerophosphoethanolamine, n-C14:1) (LPLIPAL1E141), EC 3.1.1.5
   1-Acyl-sn-glycero-3-phosphoethanolamine (n-C14:1) + H2O => sn-Glycero-3-phosphoethanolamine + H+ + tetradecenoate (n-C14:1)  (cytosol)
   Genes: EGX58_RS09275 [WP_002449637.1] or WP_002448832.1 or SEVCU122_RS09360 or SEVCU122_RS05730
   MetaNetX MNXR94195

133. Lysophospholipase L1 (2-acylglycerophosphoethanolamine, n-C16:0) (LPLIPAL1E160), EC 3.1.1.5
   1-Acyl-sn-glycero-3-phosphoethanolamine (n-C16:0) + H2O => sn-Glycero-3-phosphoethanolamine + H+ + Hexadecanoate (n-C16:0)  (cytosol)
   Genes: SEVCU122_RS05730 or EGX58_RS09275 [WP_002449637.1] or WP_002448832.1 or SEVCU122_RS09360
   MetaNetX MNXR3279

134. Lysophospholipase L1 (2-acylglycerophosphoethanolamine, n-C16:1) (LPLIPAL1E161), EC 3.1.1.5
   1-Acyl-sn-glycero-3-phosphoethanolamine (n-C16:1) + H2O => sn-Glycero-3-phosphoethanolamine + H+ + Hexadecenoate (n-C16:1)  (cytosol)
   Genes: SEVCU122_RS05730 or WP_002448832.1 or EGX58_RS09275 [WP_002449637.1] or SEVCU122_RS09360
   MetaNetX MNXR94196

135. Lysophospholipase L1 (2-acylglycerophosphoethanolamine, n-C18:0) (LPLIPAL1E180), EC 3.1.1.5
   1-Acyl-sn-glycero-3-phosphoethanolamine (n-C18:0) + H2O => sn-Glycero-3-phosphoethanolamine + H+ + octadecanoate (n-C18:0)  (cytosol)
   Genes: SEVCU122_RS09360 or WP_002448832.1 or EGX58_RS09275 [WP_002449637.1] or SEVCU122_RS05730
   MetaNetX MNXR80382

136. Lysophospholipase L1 (2-acylglycerophosphoethanolamine, n-C18:1) (LPLIPAL1E181), EC 3.1.1.5
   1-Acyl-sn-glycero-3-phosphoethanolamine (n-C18:1) + H2O => sn-Glycero-3-phosphoethanolamine + H+ + octadecenoate (n-C18:1)  (cytosol)
   Genes: WP_002448832.1 or EGX58_RS09275 [WP_002449637.1] or SEVCU122_RS09360 or SEVCU122_RS05730
   MetaNetX MNXR80383

137. Lysophospholipase L1 (2-acylglycerophosphoglycerol, n-C12:0) (LPLIPAL1G120), EC 3.1.1.5
   1-Acyl-sn-glycero-3-phosphoglycerol (n-C12:0) + H2O => laurate + Glycerophosphoglycerol + H+  (cytosol)
   Genes: SEVCU122_RS05730 or SEVCU122_RS09360 or WP_002448832.1 or EGX58_RS09275 [WP_002449637.1]
   MetaNetX MNXR94197

138. Glycerophosphodiester phosphodiesterase (Glycerophosphoglycerol) (GPDDA4), EC 3.1.4.46
   Glycerophosphoglycerol + H2O => Glycerol 3-phosphate + Glycerol + H+  (cytosol)
   Genes: (WP_002488352.1 or SEVCU122_RS10175 or WP_002455482.1) or SEVCU122_RS04700
   MetaNetX MNXR69183

139. Lysophospholipase L1 (2-acylglycerophosphoglycerol, n-C14:0) (LPLIPAL1G140), EC 3.1.1.5
   1-Acyl-sn-glycero-3-phosphoglycerol (n-C14:0) + H2O => Glycerophosphoglycerol + H+ + tetradecanoate (n-C14:0)  (cytosol)
   Genes: SEVCU122_RS09360 or WP_002448832.1 or EGX58_RS09275 [WP_002449637.1] or SEVCU122_RS05730
   MetaNetX MNXR94198

140. Lysophospholipase L1 (2-acylglycerophosphoglycerol, n-C14:1) (LPLIPAL1G141), EC 3.1.1.5
   1-Acyl-sn-glycero-3-phosphoglycerol (n-C14:1) + H2O => Glycerophosphoglycerol + H+ + tetradecenoate (n-C14:1)  (cytosol)
   Genes: SEVCU122_RS09360 or WP_002448832.1 or EGX58_RS09275 [WP_002449637.1] or SEVCU122_RS05730
   MetaNetX MNXR94199

141. Lysophospholipase L1 (2-acylglycerophosphoglycerol, n-C16:0) (LPLIPAL1G160), EC 3.1.1.5
   1-Acyl-sn-glycero-3-phosphoglycerol (n-C16:0) + H2O => Glycerophosphoglycerol + H+ + Hexadecanoate (n-C16:0)  (cytosol)
   Genes: EGX58_RS09275 [WP_002449637.1] or WP_002448832.1 or SEVCU122_RS09360 or SEVCU122_RS05730
   MetaNetX MNXR94200

142. Lysophospholipase L1 (2-acylglycerophosphoglycerol, n-C16:1) (LPLIPAL1G161), EC 3.1.1.5
   1-Acyl-sn-glycero-3-phosphoglycerol (n-C16:1) + H2O => Glycerophosphoglycerol + H+ + Hexadecenoate (n-C16:1)  (cytosol)
   Genes: SEVCU122_RS05730 or SEVCU122_RS09360 or WP_002448832.1 or EGX58_RS09275 [WP_002449637.1]
   MetaNetX MNXR94201

143. Lysophospholipase L1 (2-acylglycerophosphoglycerol, n-C18:0) (LPLIPAL1G180), EC 3.1.1.5
   1-Acyl-sn-glycero-3-phosphoglycerol (n-C18:0) + H2O => Glycerophosphoglycerol + H+ + octadecanoate (n-C18:0)  (cytosol)
   Genes: SEVCU122_RS05730 or EGX58_RS09275 [WP_002449637.1] or WP_002448832.1 or SEVCU122_RS09360
   MetaNetX MNXR94202

144. Lysophospholipase L1 (2-acylglycerophosphoglycerol, n-C18:1) (LPLIPAL1G181), EC 3.1.1.5
   1-Acyl-sn-glycero-3-phosphoglycerol (n-C18:1) + H2O => Glycerophosphoglycerol + H+ + octadecenoate (n-C18:1)  (cytosol)
   Genes: SEVCU122_RS09360 or WP_002448832.1 or EGX58_RS09275 [WP_002449637.1] or SEVCU122_RS05730
   MetaNetX MNXR69346

145. Lysophospholipase L2 (2-acylglycerophosphotidate, n-C12:0) (LPLIPAL2A120), EC 3.1.1.5
   2-dodecanoyl-sn-glycerol 3-phosphate + H2O => laurate + Glycerol 3-phosphate + 2 H+  (cytosol)
   Genes: SEVCU122_RS05730 or EGX58_RS09275 [WP_002449637.1] or WP_002448832.1 or SEVCU122_RS09360
   MetaNetX MNXR69347

146. Lysophospholipase L2 (2-acylglycerophosphotidate, n-C14:0) (LPLIPAL2A140), EC 3.1.1.5
   2-tetradecanoyl-sn-glycerol 3-phosphate + H2O => Glycerol 3-phosphate + 2 H+ + tetradecanoate (n-C14:0)  (cytosol)
   Genes: SEVCU122_RS05730 or WP_002448832.1 or EGX58_RS09275 [WP_002449637.1] or SEVCU122_RS09360
   MetaNetX MNXR69348

147. Lysophospholipase L2 (2-acylglycerophosphotidate, n-C14:1) (LPLIPAL2A141), EC 3.1.1.5
   2-tetradec-7-enoyl-sn-glycerol 3-phosphate + H2O => Glycerol 3-phosphate + 2 H+ + tetradecenoate (n-C14:1)  (cytosol)
   Genes: SEVCU122_RS09360 or EGX58_RS09275 [WP_002449637.1] or WP_002448832.1 or SEVCU122_RS05730
   MetaNetX MNXR69349

148. Lysophospholipase L2 (2-acylglycerophosphotidate, n-C16:0) (LPLIPAL2A160), EC 3.1.1.5
   2-hexadecanoyl-sn-glycerol 3-phosphate + H2O => Glycerol 3-phosphate + 2 H+ + Hexadecanoate (n-C16:0)  (cytosol)
   Genes: SEVCU122_RS09360 or WP_002448832.1 or EGX58_RS09275 [WP_002449637.1] or SEVCU122_RS05730
   MetaNetX MNXR83224

149. Lysophospholipase L2 (2-acylglycerophosphotidate, n-C16:1) (LPLIPAL2A161), EC 3.1.1.5
   2-hexadec-9-enoyl-sn-glycerol 3-phosphate + H2O => Glycerol 3-phosphate + 2 H+ + Hexadecenoate (n-C16:1)  (cytosol)
   Genes: SEVCU122_RS05730 or SEVCU122_RS09360 or EGX58_RS09275 [WP_002449637.1] or WP_002448832.1
   MetaNetX MNXR80385

150. Lysophospholipase L2 (2-acylglycerophosphotidate, n-C18:0) (LPLIPAL2A180), EC 3.1.1.5
   2-octadecanoyl-sn-glycerol 3-phosphate + H2O => Glycerol 3-phosphate + 2 H+ + octadecanoate (n-C18:0)  (cytosol)
   Genes: SEVCU122_RS05730 or WP_002448832.1 or EGX58_RS09275 [WP_002449637.1] or SEVCU122_RS09360
   MetaNetX MNXR83225

151. Lysophospholipase L2 (2-acylglycerophosphotidate, n-C18:1) (LPLIPAL2A181), EC 3.1.1.5
   2-octadec-11-enoyl-sn-glycerol 3-phosphate + H2O => Glycerol 3-phosphate + 2 H+ + octadecenoate (n-C18:1)  (cytosol)
   Genes: SEVCU122_RS05730 or WP_002448832.1 or EGX58_RS09275 [WP_002449637.1] or SEVCU122_RS09360
   MetaNetX MNXR69352

152. Lysophospholipase L2 (2-acylglycerophosphoethanolamine, n-C12:0) (LPLIPAL2E120), EC 3.1.1.5
   2-Acyl-sn-glycero-3-phosphoethanolamine (n-C12:0) + H2O => laurate + sn-Glycero-3-phosphoethanolamine + H+  (cytosol)
   Genes: SEVCU122_RS05730 or EGX58_RS09275 [WP_002449637.1] or WP_002448832.1 or SEVCU122_RS09360
   MetaNetX MNXR94217

153. Lysophospholipase L2 (2-acylglycerophosphoethanolamine, n-C14:0) (LPLIPAL2E140), EC 3.1.1.5
   2-Acyl-sn-glycero-3-phosphoethanolamine (n-C14:0) + H2O => sn-Glycero-3-phosphoethanolamine + H+ + tetradecanoate (n-C14:0)  (cytosol)
   Genes: WP_002448832.1 or EGX58_RS09275 [WP_002449637.1] or SEVCU122_RS09360 or SEVCU122_RS05730
   MetaNetX MNXR3312

154. Lysophospholipase L2 (2-acylglycerophosphoethanolamine, n-C14:1) (LPLIPAL2E141), EC 3.1.1.5
   2-Acyl-sn-glycero-3-phosphoethanolamine (n-C14:1) + H2O => sn-Glycero-3-phosphoethanolamine + H+ + tetradecenoate (n-C14:1)  (cytosol)
   Genes: SEVCU122_RS05730 or WP_002448832.1 or EGX58_RS09275 [WP_002449637.1] or SEVCU122_RS09360
   MetaNetX MNXR94218

155. Lysophospholipase L2 (2-acylglycerophosphoethanolamine, n-C16:0) (LPLIPAL2E160), EC 3.1.1.5
   2-Acyl-sn-glycero-3-phosphoethanolamine (n-C16:0) + H2O => sn-Glycero-3-phosphoethanolamine + H+ + Hexadecanoate (n-C16:0)  (cytosol)
   Genes: SEVCU122_RS05730 or SEVCU122_RS09360 or WP_002448832.1 or EGX58_RS09275 [WP_002449637.1]
   MetaNetX MNXR69370

156. Lysophospholipase L2 (2-acylglycerophosphoethanolamine, n-C16:1) (LPLIPAL2E161), EC 3.1.1.5
   2-Acyl-sn-glycero-3-phosphoethanolamine (n-C16:1) + H2O => sn-Glycero-3-phosphoethanolamine + H+ + Hexadecenoate (n-C16:1)  (cytosol)
   Genes: SEVCU122_RS05730 or EGX58_RS09275 [WP_002449637.1] or WP_002448832.1 or SEVCU122_RS09360
   MetaNetX MNXR94219

157. Lysophospholipase L2 (2-acylglycerophosphoethanolamine, n-C18:0) (LPLIPAL2E180), EC 3.1.1.5
   2-Acyl-sn-glycero-3-phosphoethanolamine (n-C18:0) + H2O => sn-Glycero-3-phosphoethanolamine + H+ + octadecanoate (n-C18:0)  (cytosol)
   Genes: SEVCU122_RS09360 or WP_002448832.1 or EGX58_RS09275 [WP_002449637.1] or SEVCU122_RS05730
   MetaNetX MNXR69371

158. Lysophospholipase L2 (2-acylglycerophosphoethanolamine, n-C18:1) (LPLIPAL2E181), EC 3.1.1.5
   2-Acyl-sn-glycero-3-phosphoethanolamine (n-C18:1) + H2O => sn-Glycero-3-phosphoethanolamine + H+ + octadecenoate (n-C18:1)  (cytosol)
   Genes: SEVCU122_RS05730 or EGX58_RS09275 [WP_002449637.1] or WP_002448832.1 or SEVCU122_RS09360
   MetaNetX MNXR94220

159. Lysophospholipase L2 (2-acylglycerophosphoglycerol, n-C12:0) (LPLIPAL2G120), EC 3.1.1.5
   2-Acyl-sn-glycero-3-phosphoglycerol (n-C12:0) + H2O => laurate + Glycerophosphoglycerol + H+  (cytosol)
   Genes: SEVCU122_RS05730 or SEVCU122_RS09360 or WP_002448832.1 or EGX58_RS09275 [WP_002449637.1]
   MetaNetX MNXR94221

160. Lysophospholipase L2 (2-acylglycerophosphoglycerol, n-C14:0) (LPLIPAL2G140), EC 3.1.1.5
   2-Acyl-sn-glycero-3-phosphoglycerol (n-C14:0) + H2O => Glycerophosphoglycerol + H+ + tetradecanoate (n-C14:0)  (cytosol)
   Genes: SEVCU122_RS05730 or SEVCU122_RS09360 or WP_002448832.1 or EGX58_RS09275 [WP_002449637.1]
   MetaNetX MNXR94222

161. Lysophospholipase L2 (2-acylglycerophosphoglycerol, n-C14:1) (LPLIPAL2G141), EC 3.1.1.5
   2-Acyl-sn-glycero-3-phosphoglycerol (n-C14:1) + H2O => Glycerophosphoglycerol + H+ + tetradecenoate (n-C14:1)  (cytosol)
   Genes: SEVCU122_RS09360 or EGX58_RS09275 [WP_002449637.1] or WP_002448832.1 or SEVCU122_RS05730
   MetaNetX MNXR94223

162. Lysophospholipase L2 (2-acylglycerophosphoglycerol, n-C16:0) (LPLIPAL2G160), EC 3.1.1.5
   2-Acyl-sn-glycero-3-phosphoglycerol (n-C16:0) + H2O => Glycerophosphoglycerol + H+ + Hexadecanoate (n-C16:0)  (cytosol)
   Genes: SEVCU122_RS09360 or WP_002448832.1 or EGX58_RS09275 [WP_002449637.1] or SEVCU122_RS05730
   MetaNetX MNXR94224

163. Lysophospholipase L2 (2-acylglycerophosphoglycerol, n-C16:1) (LPLIPAL2G161), EC 3.1.1.5
   2-Acyl-sn-glycero-3-phosphoglycerol (n-C16:1) + H2O => Glycerophosphoglycerol + H+ + Hexadecenoate (n-C16:1)  (cytosol)
   Genes: SEVCU122_RS05730 or SEVCU122_RS09360 or EGX58_RS09275 [WP_002449637.1] or WP_002448832.1
   MetaNetX MNXR94225

164. Lysophospholipase L2 (2-acylglycerophosphoglycerol, n-C18:0) (LPLIPAL2G180), EC 3.1.1.5
   2-Acyl-sn-glycero-3-phosphoglycerol (n-C18:0) + H2O => Glycerophosphoglycerol + H+ + octadecanoate (n-C18:0)  (cytosol)
   Genes: SEVCU122_RS05730 or EGX58_RS09275 [WP_002449637.1] or WP_002448832.1 or SEVCU122_RS09360
   MetaNetX MNXR94226

165. Lysophospholipase L2 (2-acylglycerophosphoglycerol, n-C18:1) (LPLIPAL2G181), EC 3.1.1.5
   2-Acyl-sn-glycero-3-phosphoglycerol (n-C18:1) + H2O => Glycerophosphoglycerol + H+ + octadecenoate (n-C18:1)  (cytosol)
   Genes: EGX58_RS09275 [WP_002449637.1] or WP_002448832.1 or SEVCU122_RS09360 or SEVCU122_RS05730
   MetaNetX MNXR94227

166. Phosphoethanolamine Cytidyltransferase (PETHCT), EC 2.7.7.14
   CTP + O-phosphonatoethanaminium(1-) + H+ => CDP-ethanolamine(1-) + Diphosphate  (cytosol)
   Genes: SEVCU122_RS07930
   Rhea 24595; KEGG R02038; MetaNetX MNXR102498

167. Alkyl Acylglycerol Phosphoethanolamine Transferase (AGLPET)
   1-alkyl 2-acylglycerol + CDP-ethanolamine(1-) + H+ => 1-alkyl 2-acylglycerol 3-phosphoethanolamine + CMP + H2O  (cytosol)
   Genes: mraY [WP_002448868.1] or SEVCU122_RS09965

168. S-Adenosyl-L-Methionine:Ethanolamine-Phosphate N-Methyltransferase (r0480), EC 2.1.1.103
   S-Adenosyl-L-methionine + O-phosphonatoethanaminium(1-) <=> N-methylethanolaminium phosphate(1-) + S-Adenosyl-L-homocysteine + H+  (cytosol)
   Genes: WP_002488723.1
   KEGG R02037; MetaNetX MNXR105345